palmitate biosynthesis II (bacteria and plants)

Organism: Zea mays CML228
Source: MaizeGDB_E2P2_CML228 E2P2 pathway table (computationally predicted pathway/genome database)

Reaction steps:
1. an acetoacetyl-[acp] + NADPH + H+ => a (3R)-3-hydroxybutanoyl-[acp] + NADP+ (EC 1.1.1.100; RXN-9514)
   no enzyme is linked to this step in the database
2. a (3R)-3-hydroxybutanoyl-[acp] => H2O + a (2E)-but-2-enoyl-[acp] (EC 4.2.1.59; 4.2.1.58-RXN)
   no enzyme is linked to this step in the database
3. a (2E)-but-2-enoyl-[acp] + NADH + H+ => a butanoyl-[acp] + NAD+ (EC 1.3.1.9; RXN-9657)
   enzyme: enoyl-[acyl-carrier-protein] reductase (NADH), encoded by Zm00022ab029180, Zm00022ab034520, Zm00022ab178120, Zm00022ab314210
4. a butanoyl-[acp] + a malonyl-[acp] + H+ => a 3-oxohexanoyl-[acp] + CO2 + a soluble [acyl-carrier protein] (EC 2.3.1.179, 2.3.1.41; RXN-9516)
   enzyme: beta-ketoacyl-[acyl-carrier-protein] synthase II, encoded by Zm00022ab110670, Zm00022ab333300, Zm00022ab397920, Zm00022ab458500, Zm00022ab461920
5. a 3-oxohexanoyl-[acp] + NADPH + H+ => a (3R)-3-hydroxyhexanoyl-[acp] + NADP+ (EC 1.1.1.100; RXN-9518)
   no enzyme is linked to this step in the database
6. a (3R)-3-hydroxyhexanoyl-[acp] => a (2E)-hex-2-enoyl-[acp] + H2O (EC 4.2.1.59; RXN-9520)
   no enzyme is linked to this step in the database
7. a (2E)-hex-2-enoyl-[acp] + NADH + H+ => a hexanoyl-[acp] + NAD+ (EC 1.3.1.9; RXN-9658)
   no enzyme is linked to this step in the database
8. a hexanoyl-[acp] + a malonyl-[acp] + H+ => a 3-oxooctanoyl-[acp] + CO2 + a soluble [acyl-carrier protein] (EC 2.3.1.179, 2.3.1.41; RXN-9523)
   no enzyme is linked to this step in the database
9. a 3-oxooctanoyl-[acp] + NADPH + H+ => a (3R)-3-hydroxyoctanoyl-[acp] + NADP+ (EC 1.1.1.100; RXN-9524)
   no enzyme is linked to this step in the database
10. a (3R)-3-hydroxyoctanoyl-[acp] => a (2E)-oct-2-enoyl-[acp] + H2O (EC 4.2.1.59; 4.2.1.59-RXN)
   no enzyme is linked to this step in the database
11. a (2E)-oct-2-enoyl-[acp] + NADH + H+ => an octanoyl-[acp] + NAD+ (EC 1.3.1.9; RXN-9659)
   no enzyme is linked to this step in the database
12. an octanoyl-[acp] + a malonyl-[acp] + H+ => a 3-oxodecanoyl-[acp] + CO2 + a soluble [acyl-carrier protein] (EC 2.3.1.179, 2.3.1.41; RXN-9527)
   no enzyme is linked to this step in the database
13. a 3-oxodecanoyl-[acp] + NADPH + H+ => a (3R)-3-hydroxydecanoyl-[acp] + NADP+ (EC 1.1.1.100; RXN-9528)
   no enzyme is linked to this step in the database
14. a (3R)-3-hydroxydecanoyl-[acp] => a (2E)-dec-2-enoyl-[acp] + H2O (EC 4.2.1.59; RXN-9655)
   no enzyme is linked to this step in the database
15. a (2E)-dec-2-enoyl-[acp] + NADH + H+ => a decanoyl-[acp] + NAD+ (EC 1.3.1.9; RXN-9660)
   no enzyme is linked to this step in the database
16. a decanoyl-[acp] + a malonyl-[acp] + H+ => a 3-oxododecanoyl-[acp] + CO2 + a soluble [acyl-carrier protein] (EC 2.3.1.179, 2.3.1.41; RXN-9531)
   no enzyme is linked to this step in the database
17. a 3-oxododecanoyl-[acp] + NADPH + H+ => a (3R)-3-hydroxydodecanoyl-[acp] + NADP+ (EC 1.1.1.100; RXN-9532)
   no enzyme is linked to this step in the database
18. a (3R)-3-hydroxydodecanoyl-[acp] => a (2E)-dodec-2-enoyl-[acp] + H2O (EC 4.2.1.59; RXN-9533)
   no enzyme is linked to this step in the database
19. a (2E)-dodec-2-enoyl-[acp] + NADH + H+ => a dodecanoyl-[acp] + NAD+ (EC 1.3.1.9; RXN-9661)
   no enzyme is linked to this step in the database
20. a dodecanoyl-[acp] + a malonyl-[acp] + H+ => a 3-oxotetradecanoyl-[acp] + CO2 + a soluble [acyl-carrier protein] (EC 2.3.1.41, 2.3.1.179; RXN-9535)
   no enzyme is linked to this step in the database
21. a 3-oxotetradecanoyl-[acp] + NADPH + H+ => a (3R)-3-hydroxytetradecanoyl-[acp] + NADP+ (EC 1.1.1.100; RXN-9536)
   no enzyme is linked to this step in the database
22. a (3R)-3-hydroxytetradecanoyl-[acp] => a (2E)-tetradec-2-enoyl-[acp] + H2O (EC 4.2.1.59; RXN-9537)
   no enzyme is linked to this step in the database
23. a (2E)-tetradec-2-enoyl-[acp] + NADH + H+ => a myristoyl-[acp] + NAD+ (EC 1.3.1.9; RXN-9662)
   no enzyme is linked to this step in the database
24. a myristoyl-[acp] + a malonyl-[acp] + H+ => a 3-oxohexadecanoyl-[acp] + CO2 + a soluble [acyl-carrier protein] (EC 2.3.1.179, 2.3.1.41; RXN-9539)
   no enzyme is linked to this step in the database
25. a 3-oxohexadecanoyl-[acp] + NADPH + H+ => a (3R)-3-hydroxyhexadecanoyl-[acp] + NADP+ (EC 1.1.1.100; RXN-9540)
   no enzyme is linked to this step in the database
26. a (3R)-3-hydroxyhexadecanoyl-[acp] => H2O + a (2E)-hexadec-2-enoyl-[acp] (EC 4.2.1.59; 4.2.1.61-RXN)
   no enzyme is linked to this step in the database
27. a (2E)-hexadec-2-enoyl-[acp] + NADH + H+ => a palmitoyl-[acp] + NAD+ (EC 1.3.1.9; RXN-9663)
   no enzyme is linked to this step in the database
28. a palmitoyl-[acp] + H2O => palmitate + a soluble [acyl-carrier protein] + H+ (EC 3.1.2.14; RXN-9549)
   enzyme: oleoyl-[acyl-carrier-protein] hydrolase, encoded by Zm00022ab095680, Zm00022ab103200, Zm00022ab275460, Zm00022ab281790, Zm00022ab323330, Zm00022ab323630, Zm00022ab383120, Zm00022ab391090, Zm00022ab439830
29. palmitate + coenzyme A + ATP => palmitoyl-CoA + diphosphate + AMP (EC 6.2.1.3; RXN-9623)
   enzyme: long-chain-fatty-acid--CoA ligase, encoded by Zm00022ab083560, Zm00022ab094470, Zm00022ab120380, Zm00022ab153830, Zm00022ab158130, Zm00022ab158330, Zm00022ab159520, Zm00022ab198480, Zm00022ab199330, Zm00022ab203450, Zm00022ab204600, Zm00022ab204610, Zm00022ab371520, Zm00022ab382200, Zm00022ab410580, Zm00022ab414030, Zm00022ab423500, Zm00022ab440680
30. a dodecanoyl-[acp] + H2O => a soluble [acyl-carrier protein] + laurate + H+ (EC 3.1.2.21; 3.1.2.21-RXN)
   no enzyme is linked to this step in the database
   follows step 19
31. laurate + coenzyme A + ATP => lauroyl-CoA + diphosphate + AMP (EC 6.2.1.2, 6.2.1.3; RXN-16393)
   no enzyme is linked to this step in the database

Genes (36): Zm00022ab029180, Zm00022ab034520, Zm00022ab178120, Zm00022ab314210, Zm00022ab110670, Zm00022ab333300, Zm00022ab397920, Zm00022ab458500, Zm00022ab461920, Zm00022ab095680, Zm00022ab103200, Zm00022ab275460, Zm00022ab281790, Zm00022ab323330, Zm00022ab323630, Zm00022ab383120, Zm00022ab391090, Zm00022ab439830, Zm00022ab083560, Zm00022ab094470, Zm00022ab120380, Zm00022ab153830, Zm00022ab158130, Zm00022ab158330, Zm00022ab159520, Zm00022ab198480, Zm00022ab199330, Zm00022ab203450, Zm00022ab204600, Zm00022ab204610, Zm00022ab371520, Zm00022ab382200, Zm00022ab410580, Zm00022ab414030, Zm00022ab423500, Zm00022ab440680

Identifier: PWY-5971
Synonyms: palmitate biosynthesis II (bacteria and plant cytoplasm)
Pathway class: Palmitate Biosynthesis
Linked pathways: an acetoacetyl-[acp] -> fatty acid biosynthesis initiation I; an octanoyl-[acp] -> lipoate biosynthesis and incorporation I; a (2E)-dec-2-enoyl-[acp] -> (5Z)-dodecenoate biosynthesis I; a (3R)-3-hydroxytetradecanoyl-[acp] -> lipid IVA biosynthesis
Evidence in the reference record: experimental

Summary (from the reference record of this pathway):
Palmitate is one of the most common saturated fatty acids found in animals and plants. It was discovered by Edmond Frémy in 1840 in saponified palm oil, of which it is a major component, and was named "palmitique". Palmitate is synthesized by stepwise condensation of C2 units to a growing acyl chain. Each elongation cycle results in the addition of two carbons to the acyl chain, and consists of four separate reactions. The first step is the condensation of a C2 unit with the nascent [acp]-bound acyl, forming a beta-ketoacyl-[acp] and CO2. This step is followed by reduction to a (3R)-3-hydroxyacyl-[acp], dehydration to a trans-delta2-enoyl-acyl-[acp], and a final reduction to form the elongated fatty acid-[acp]. This chain of event repeats itself several times, until the final product, palmitoyl-[acp], is formed. In plants, condensing enzyme KASI catalyzes the elongation cycle from C4 to C16 carbon length, and uses malonyl-ACP as the donor of C2 units. On the other hand, animals and lower eukaryotes such as yeast use malonyl-CoA as the C2 donor. Palmitoyl-[acp] is further extended to stearoyl-[acp] (see stearate biosynthesis II (bacteria and plants)) by condensing enzyme KASII. Additional specific condensing enzymes are required for further chain elongation to synthesize very long chain fatty acids (see very long chain fatty acid biosynthesis I).
